Organism: Carpinus fangiana
Source: MapMan bin assignment (PLAZA 5.0)

Genes assigned to this bin (1):
- Cfa008789

MapMan bin: RNA processing > organelle machinery > RNA modification > A-to-I RNA editing > chloroplast-tRNA adenosine deaminase
Identifier: 16.11.3.4.1
Parent bin: RNA processing > organelle machinery > RNA modification > A-to-I RNA editing
